(R)-mevalonate degradation in Borrelia coriaceae ATCC 43381

Class: Metabolic intermediate metabolism. Proteins placed by automatic annotation (unreviewed entries).

Sub-pathway: (S)-3-hydroxy-3-methylglutaryl-CoA from (R)-mevalonate
Step 1 of 1: hydroxymethylglutaryl-CoA reductase (EC 1.1.1.88). Genes: BCO_0047000 (W5SW54)
  (R)-mevalonate + 2 NAD(+) + CoA = (3S)-3-hydroxy-3-methylglutaryl-CoA + 2 NADH + 2 H(+) [RHEA:14833]
